MapMan bin: Phytohormone action > brassinosteroid > biosynthesis
Species: Zea mays
Database: MapMan bin assignment (MapMan store resource 537)
Identifier: 11.3.1
Parent bin: Phytohormone action > brassinosteroid
Child terms with annotated genes: Phytohormone action > brassinosteroid > biosynthesis > steroid 22-alpha-hydroxylase (DWF4) (1); Phytohormone action > brassinosteroid > biosynthesis > steroid 3-dehydrogenase (CPD) (2); Phytohormone action > brassinosteroid > biosynthesis > steroid 5-alpha-reductase (DET2) (1); Phytohormone action > brassinosteroid > biosynthesis > 3-epi-6-deoxocathasterone 23-monooxygenase (2); Phytohormone action > brassinosteroid > biosynthesis > 6-deoxocastasterone 6-oxidase (BR6OX) (1)

Phytohormone action > brassinosteroid > biosynthesis > steroid 22-alpha-hydroxylase (DWF4) (1):
LOC100191562

Phytohormone action > brassinosteroid > biosynthesis > steroid 3-dehydrogenase (CPD) (2):
- LOC100272666 (uncharacterized LOC100272666)
- LOC103647105 (cytochrome P450 90A4)

Phytohormone action > brassinosteroid > biosynthesis > steroid 5-alpha-reductase (DET2) (1):
- LOC100283443 (steroid reductase DET2)

Phytohormone action > brassinosteroid > biosynthesis > 3-epi-6-deoxocathasterone 23-monooxygenase (2):
- LOC100384722 (putative cytochrome P450 superfamily protein)
- LOC103630138 (cytochrome P450 90D2)

Phytohormone action > brassinosteroid > biosynthesis > 6-deoxocastasterone 6-oxidase (BR6OX) (1):
LOC100193331
